One subsystem of EMBL GEMs Corynebacterium pollutisoli VDS, a genome-scale metabolic model of Corynebacterium pollutisoli VDS: 9 reactions and 10 genes.
The model file names no subsystems; reactions are grouped by the subsystem or pathway that their identifiers have in BiGG, VMH, KEGG or MetaCyc, so a group may be only a fragment of its pathway.

1. D-serine dehydrogenase
   NADP+ + D-Serine <=> 2-Aminomalonate semialdehyde + H+ + NADPH  (cytosol)
   Genes: WP_085548972.1

2. L-serine dehydrogenase, EC 1.1.1.276
   NADP+ + L-Serine <=> 2-Aminomalonate semialdehyde + H+ + NADPH  (cytosol)
   Genes: WP_085548972.1

3. Glycerate kinase, EC 2.7.1.31
   ATP + (R)-Glycerate => D-Glycerate 2-phosphate + ADP + H+  (cytosol)
   Genes: WP_085548619.1

4. Phosphoglycerate dehydrogenase, EC 1.1.1.95
   3-Phospho-D-glycerate + NAD+ => 3-Phosphohydroxypyruvate + H+ + NADH  (cytosol)
   Genes: WP_085549745.1

5. Phosphoserine transaminase, EC 2.6.1.52
   3-Phosphohydroxypyruvate + L-Glutamate => 2-Oxoglutarate + O-Phospho-L-serine  (cytosol)
   Genes: WP_085550152.1

6. Phosphoserine phosphatase (L-serine), EC 3.1.3.3
   H2O + O-Phospho-L-serine => Phosphate + L-Serine  (cytosol)
   Genes: WP_085548782.1 or WP_085549972.1 or WP_085550479.1

7. Glycine hydroxymethyltransferase, reversible, EC 2.1.2.1
   L-Serine + 5,6,7,8-Tetrahydrofolate <=> Glycine + H2O + 5,10-Methylenetetrahydrofolate  (cytosol)
   Genes: WP_085550302.1

8. L-serine deaminase, EC 4.3.1.19
   L-Serine => Ammonium + Pyruvate  (cytosol)
   Genes: WP_085549476.1 or WP_085550366.1

9. D-serine deaminase, EC 4.3.1.18
   D-Serine => Ammonium + Pyruvate  (cytosol)
   Genes: WP_085550366.1

Genes: WP_085548972.1, WP_085550302.1, WP_085548619.1, WP_085549745.1, WP_085550152.1, WP_085548782.1, WP_085549972.1, WP_085550479.1, WP_085550366.1, WP_085549476.1

Subsystem: Glycine and Serine Metabolism